Organism: Vibrio hepatarius. Proteins placed by automatic annotation (unreviewed entries).

Sub-pathway: phosphatidylglycerol from CDP-diacylglycerol
Step 2 of 2: phosphatidylglycerophosphatase (EC 3.1.3.27). Genes: AKJ31_09705 (A0A0M0I034)
  a 1,2-diacyl-sn-glycero-3-phospho-(1'-sn-glycero-3'-phosphate) + H2O = a 1,2-diacyl-sn-glycero-3-phospho-(1'-sn-glycerol) + phosphate [RHEA:33751]

Pathway: phosphatidylglycerol biosynthesis (phospholipid metabolism) in Vibrio hepatarius.
